Organism: Populus trichocarpa
Source: PlantGSEA

Genes (5):
Potri.005G073200, Potri.007G095800, Potri.012G115100, Potri.015G110800, Potri.017G051600

Set: KEGG_POLYADENYLATE-BINDING_PROTEIN_2
polyadenylate-binding protein 2
